AGORA2 Salmonella bongori serovar 44 z39 : Terpenoid backbone biosynthesis
Organism: Salmonella bongori serovar 44 z39 
15 reactions and 9 genes.

reaction | equation | compartment | EC | gene rule | PMID
DXPS: 1-deoxy-D-xylulose 5-phosphate synthase | Glyceraldehyde 3-phosphate + H+ + Pyruvate → CO2 + 1-deoxy-D-xylulose 5-phosphate | cytosol | 4.1.3.37 | Z005_RS18030 | -
DXPRIr: 1-deoxy-D-xylulose reductoisomerase, reversible | 1-deoxy-D-xylulose 5-phosphate + H+ + NADPH ⇌ 2-C-methyl-D-erythritol 4-phosphate + NADP+ | cytosol | 1.1.1.267 | Z005_RS04065 | -
MEPCT: 2-C-methyl-D-erythritol 4-phosphate cytidylyltransferase | 2-C-methyl-D-erythritol 4-phosphate + CTP + H+ → 4-(cytidine 5-diphospho)-2-C-methyl-D-erythritol + Diphosphate | cytosol | 2.7.7.60 | Z005_RS15400 | -
CDPMEK: 4-(cytidine 5-diphospho)-2-C-methyl-D-erythritol kinase | 4-(cytidine 5-diphospho)-2-C-methyl-D-erythritol + ATP → 2-phospho-4-(cytidine 5-diphospho)-2-C-methyl-D-erythritol + ADP + H+ | cytosol | 2.7.1.148 | Z005_RS06165 | -
MECDPS: 2-C-methyl-D-erythritol 2,4-cyclodiphosphate synthase | 2-phospho-4-(cytidine 5-diphospho)-2-C-methyl-D-erythritol → 2-C-methyl-D-erythritol 2,4-cyclodiphosphate + CMP | cytosol | 4.6.1.12 | Z005_RS15405 | -
MECDPDH2: 2C-methyl-D-erythritol 2,4 cyclodiphosphate dehydratase | 2-C-methyl-D-erythritol 2,4-cyclodiphosphate + NADH → 1-hydroxy-2-methyl-2-(E)-butenyl 4-diphosphate + H2O + NAD+ | cytosol | 1.17.7.1 | Z005_RS12225 | -
DMPPS: 1-hydroxy-2-methyl-2-(E)-butenyl 4-diphosphate reductase (dmpp) | 1-hydroxy-2-methyl-2-(E)-butenyl 4-diphosphate + H+ + NADH → Dimethylallyl diphosphate + H2O + NAD+ | cytosol | 1.17.1.2 | Z005_RS03200 | -
DMPPS2r: 4-hydroxy-3-methylbut-2-enyl diphosphate reductase (NADP), reversible | 1-hydroxy-2-methyl-2-(E)-butenyl 4-diphosphate + H+ + NADPH ⇌ Dimethylallyl diphosphate + H2O + NADP+ | cytosol | 1.17.1.2 | Z005_RS03200 | -
IPDPS: 1-hydroxy-2-methyl-2-(E)-butenyl 4-diphosphate reductase (ipdp) | 1-hydroxy-2-methyl-2-(E)-butenyl 4-diphosphate + H+ + NADH → H2O + Isopentenyl diphosphate + NAD+ | cytosol | 1.17.1.2 | Z005_RS03200 | -
GGTT: geranylgeranyltranstransferase | 2-trans,6-trans,10-trans-geranylgeranyl diphosphate(3-) + Isopentenyl diphosphate → all-trans-Pentaprenyl diphosphate + Diphosphate | cytosol | 2.5.1.81 | Z005_RS00425 | -
PPTT: trans-pentaprenyltranstransferase | Isopentenyl diphosphate + all-trans-Pentaprenyl diphosphate → all-trans-Hexaprenyl diphosphate + Diphosphate | cytosol | 2.5.1.90 | Z005_RS00425 | -
HEXTT: trans-hexaprenyltranstransferase | all-trans-Hexaprenyl diphosphate + Isopentenyl diphosphate → all-trans-Heptaprenyl diphosphate + Diphosphate | cytosol | 2.5.1.30 | Z005_RS00425 | -
HETT: all-trans-Heptaprenyltransferase | all-trans-Heptaprenyl diphosphate + Isopentenyl diphosphate → all-trans-Octaprenyl diphosphate + Diphosphate | cytosol | 2.5.1.90 | Z005_RS00425 | -
IPDPS2: isopentenyl-diphosphateNAD(P)+ oxidoreductase | 1-hydroxy-2-methyl-2-(E)-butenyl 4-diphosphate + H+ + NADPH → H2O + Isopentenyl diphosphate + NADP+ | cytosol | 1.17.1.2 | Z005_RS03200 | -
SDPNPT: solanesyl-diphosphate:4-hydroxybenzoate nonaprenyltransferase | 4-hydroxybenzoate + all-trans-Nonaprenyl diphosphate; solanesyl diphosphate ⇌ Nonaprenyl-4-hydroxybenzoate + Diphosphate | cytosol | - | Z005_RS19335 | -

Genes: Z005_RS06165, Z005_RS03200, Z005_RS04065, Z005_RS18030, Z005_RS00425, Z005_RS12225, Z005_RS15405, Z005_RS15400, Z005_RS19335